GDP-L-fucose biosynthesis via de novo pathway in Dibothriocephalus latus

Class: Nucleotide-sugar biosynthesis. Proteins placed by automatic annotation (unreviewed entries).

Other members. Genes: DILT_LOCUS7661 (A0A3P7LEN3), DILT_LOCUS7660 (A0A3P7NS04)
